Xylan degradation in Amycolatopsis rifamycinica

Class: Glycan degradation. Proteins placed by automatic annotation (unreviewed entries).

Other members. Genes: DV20_01030 (A0A066U954)
